Protein ubiquitination in Amborella trichopoda

Class: Protein modification. Proteins placed by automatic annotation (unreviewed entries).

Member: peptidylprolyl isomerase (EC 5.2.1.8). Genes: AMTR_s00086p00061850 (W1P5C1)
  [protein]-peptidylproline (omega=180) = [protein]-peptidylproline (omega=0) [RHEA:16237]
Member: non-specific serine/threonine protein kinase (EC 2.7.11.1). Genes: AMTR_s00146p00101260 (W1PB87)
  L-threonyl-[protein] + ATP = O-phospho-L-threonyl-[protein] + ADP + H(+) [RHEA:46608]
  L-seryl-[protein] + ATP = O-phospho-L-seryl-[protein] + ADP + H(+) [RHEA:17989]
Other members. Genes: AMTR_s00033p00211330 (U5CMH7), AMTR_s00030p00032810 (U5CRZ3), AMTR_s00030p00161650 (U5CS89), AMTR_s00057p00189750 (U5CUF3), AMTR_s00059p00166010 (U5CWB8), AMTR_s00059p00182270 (U5CWE9), AMTR_s00038p00121420 (U5CXB0), AMTR_s00056p00125540 (U5CYV7), AMTR_s00048p00177540 (U5CZM7), AMTR_s00038p00200260 (U5CZU3), AMTR_s00030p00130440 (U5D0X3), AMTR_s00030p00159240 (U5D1J3), AMTR_s00071p00043690 (U5D2L9), AMTR_s00038p00155420 (U5D2N0), AMTR_s00039p00212570 (U5D397), AMTR_s00032p00145910 (U5D3B9), AMTR_s00059p00153580 (U5D587), AMTR_s00048p00164020 (U5D5I7), AMTR_s00030p00165030 (U5D6X0), AMTR_s00059p00043440 (U5D7T6), AMTR_s00065p00128940 (U5D7Z6), AMTR_s00059p00176670 (U5D895), AMTR_s00067p00049340 (U5D8G1), AMTR_s00044p00102360 (U5D9Q4), AMTR_s00044p00145170 (U5D9W9), AMTR_s00069p00039370 (U5D9X0), AMTR_s00061p00175030 (U5DAE7), AMTR_s00061p00204480 (U5DAJ3), AMTR_s00059p00043870 (U5DAQ2), AMTR_s00065p00211770 (U5DBA9), AMTR_s00069p00038840 (U5DFU2), AMTR_s00004p00156470 (W1NE48), AMTR_s00138p00053700 (W1NEM8), AMTR_s00004p00252760 (W1NF30), AMTR_s00137p00096710 (W1NFF3), AMTR_s00011p00243990 (W1NG18), AMTR_s00009p00231850 (W1NGR4), AMTR_s00009p00235710 (W1NHM8), AMTR_s00009p00264430 (W1NJ60), AMTR_s00008p00200880 (W1NJG4), AMTR_s00023p00185370 (W1NJM7), AMTR_s00001p00199950 (W1NKH9), AMTR_s00129p00065710 (W1NKM3), AMTR_s00001p00030110 (W1NKY1), AMTR_s00001p00262820 (W1NLW6), AMTR_s00122p00139490 (W1NMH1), AMTR_s00122p00139890 (W1NN94), AMTR_s00116p00101320 (W1NNY2), AMTR_s00092p00041800 (W1NQI3), AMTR_s00072p00171260 (W1NRI5), AMTR_s00109p00103350 (W1NSH7), AMTR_s00102p00069840 (W1NT73), AMTR_s00002p00268880 (W1NV09), AMTR_s00088p00177890 (W1NVJ8), AMTR_s00088p00141580 (W1NW90), AMTR_s00099p00157650 (W1NWY8), AMTR_s00111p00036140 (W1NWZ6), AMTR_s00111p00076670 (W1NX17), AMTR_s00086p00040290 (W1NYT9), AMTR_s00135p00069650 (W1NZ74), AMTR_s00135p00108920 (W1NZ98), AMTR_s00002p00198340 (W1NZK5), AMTR_s00002p00202190 (W1P0N3), AMTR_s00045p00224630 (W1P2V4), AMTR_s00007p00217990 (W1P688), AMTR_s00086p00037930 (W1P709), AMTR_s00006p00256300 (W1P7E0), AMTR_s00144p00020600 (W1P7H9), AMTR_s00077p00157280 (W1P9A7), AMTR_s00077p00135610 (W1PB41), AMTR_s00077p00161250 (W1PB67), AMTR_s00007p00119020 (W1PBF3), AMTR_s00007p00056710 (W1PC12), AMTR_s00007p00201600 (W1PCL3), AMTR_s00018p00191870 (W1PE51), AMTR_s00017p00257160 (W1PFP8), AMTR_s00006p00267930 (W1PFR5), AMTR_s00005p00265140 (W1PG56), AMTR_s00016p00085910 (W1PGB3), AMTR_s00016p00237490 (W1PGV8), AMTR_s00029p00125110 (W1PHN4), AMTR_s00019p00230710 (W1PI88), AMTR_s00005p00254320 (W1PIF9), AMTR_s00005p00262560 (W1PIK3), AMTR_s00012p00240140 (W1PJK6), AMTR_s00155p00026110 (W1PKK6), AMTR_s00012p00151770 (W1PKZ0), AMTR_s00012p00210330 (W1PL49), AMTR_s00153p00065050 (W1PMH5), AMTR_s00148p00085230 (W1PML0), AMTR_s00149p00072640 (W1PML5), AMTR_s00153p00035720 (W1PMP7), AMTR_s00017p00088320 (W1PN02), AMTR_s00017p00130610 (W1PN22), AMTR_s00017p00223570 (W1PNG6), AMTR_s00029p00061100 (W1PNN7), AMTR_s00029p00109650 (W1PNU2), AMTR_s00025p00062200 (W1PQM2), AMTR_s00029p00153350 (W1PQQ3), AMTR_s00177p00048180 (W1PSR9), AMTR_s00024p00181230 (W1PTI3), AMTR_s00024p00165910 (W1PTU2), AMTR_s00024p00181670 (W1PV22), AMTR_s00025p00052670 (W1PWP7), AMTR_s00043p00215340 (W1PX63), AMTR_s00043p00168880 (W1PXX8), AMTR_s00040p00231420 (W1PY85), AMTR_s00041p00118190 (W1PZ75), AMTR_s00049p00216130 (W1Q024), AMTR_s00021p00235650 (W1Q051), AMTR_s00041p00198410 (W1Q0G8)
